A KEGG organism pathway
Organism: Leptosomus discolor (cuckoo roller) (Eukaryotes > Animals > Birds > other Telluraves)
Projected from a reference pathway through KEGG orthologs, so not all of it need apply to this organism.

Interactions and regulation (reference wiring, genes placed by orthology)
  Key: -> activation, -| inhibition, => induced expression, =| repressed expression, --- binding, -+- dissociation, ..> indirect effect, -/- lost interaction, ... state change.
  CD80/CD86 -> CD28 (binding/association)
  TNFSF13B -> TNFRSF13B; TNFRSF17; TNFRSF13C (binding/association)
  CXCL12 --- CXCR4
  CD40LG -> CD40 (binding/association)
  ICOSLG -> ICOS (binding/association)
  IL15 --- IL15RA

Genes
  CD80 (104344373): T-lymphocyte activation antigen CD80-like [K05412]
  CD86 (104350746): T-lymphocyte activation antigen CD86-like [K05413]
  104354370: HLA class II histocompatibility antigen, DR alpha chain-like [K06752]
  CD28 (104354911): T-cell-specific surface glycoprotein CD28 [K06470]
  IL4 (104352758): interleukin-4 [K05430]
  104346408: interleukin-5-like [K05428]
  IL6 (104345065): interleukin-6 [K05405]
  IL10 (104352272): interleukin-10 [K05443]
  TNFSF13B (104341290): tumor necrosis factor ligand superfamily member 13B [K05476]
  TNFRSF13B (104349928): tumor necrosis factor receptor superfamily member 13B [K05150]
  TNFRSF17 (104346474): tumor necrosis factor receptor superfamily member 17 [K05153]
  TNFRSF13C (104343745): tumor necrosis factor receptor superfamily member 13C [K05151]
  AICDA (104345794): single-stranded DNA cytosine deaminase [K10989; EC 3.5.4.38]
  CD40 (104353525): tumor necrosis factor receptor superfamily member 5-like [K03160]
  CD40LG (104352123): CD40 ligand [K03161]
  ICOS (104353218): inducible T-cell costimulator-like [K06713]
  ICOSLG (104342615): ICOS ligand-like [K06710]
  CCR9 (104354458): LOW QUALITY PROTEIN: C-C chemokine receptor type 9 [K04184]
  ITGA4 (104353089): integrin alpha-4 [K06483]
  CXCL12 (104350673): stromal cell-derived factor 1 [K10031]
  CXCR4 (104353098): C-X-C chemokine receptor type 4 [K04189]
  104353703: C-C motif chemokine 28-like [K05513]
  MAP3K14 (104349714): LOW QUALITY PROTEIN: mitogen-activated protein kinase kinase kinase 14 [K04466; EC 2.7.11.25]
  IL15 (104352950): interleukin-15 [K05433]
  IL15RA (104351644): interleukin-15 receptor subunit alpha [K05074]
  104345587: polymeric immunoglobulin receptor-like [K13073]

This pathway is Intestinal immune network for IgA production - Leptosomus discolor (cuckoo roller).
KEGG pathway ldi04672
Class: Organismal Systems > Immune system
